MapMan bin: Lipid metabolism > glycerolipid biosynthesis > triacylglycerol > acyl-CoA:diacylglycerol acyltransferase activities > acyl-CoA:diacylglycerol acyltransferase (DGAT1)
Species: Capsicum annuum
Database: MapMan bin assignment (PLAZA 5.0)
Identifier: 5.2.3.1.1
Parent bin: Lipid metabolism > glycerolipid biosynthesis > triacylglycerol > acyl-CoA:diacylglycerol acyltransferase activities

Genes assigned to this bin (2):
- CAN.G1583.6
- CAN.G57.12
